# Fatty acid biosynthesis - Ruminococcus albus
KEGG pathway ral00061
Organism: Ruminococcus albus (Prokaryotes > Bacteria > Clostridia > Ruminococcus)
The steps and any description are KEGG's general ones. This genome's genes are matched to them by orthology.
Only part of this genome's gene assignments is listed here.
Class: Metabolism > Lipid metabolism

## Fatty acid biosynthesis, elongation (module M00083, complete in this genome)
Step 1: Acetyl-[acyl-carrier protein] + Malonyl-[acyl-carrier protein] => Acetoacetyl-[acp]. Acetyl-[acyl-carrier protein] + Malonyl-[acyl-carrier protein] <=> Acetoacetyl-[acp] + CO2 + Acyl-carrier protein (R04355, EC 2.3.1.179). Catalysed by 3-oxoacyl-[acyl-carrier-protein] synthase II: Rumal_1933, Rumal_3144.
Step 2: Acetoacetyl-[acp] <=> (3R)-3-Hydroxybutanoyl-[acyl-carrier protein]. (3R)-3-Hydroxybutanoyl-[acyl-carrier protein] + NADP+ <=> Acetoacetyl-[acp] + NADPH + H+ (R04533, EC 1.1.1.100). Catalysed by 3-oxoacyl-[acyl-carrier protein] reductase: Rumal_2581, Rumal_3143.
Step 3: (3R)-3-Hydroxybutanoyl-[acyl-carrier protein] <=> But-2-enoyl-[acyl-carrier protein]. (3R)-3-Hydroxybutanoyl-[acyl-carrier protein] <=> But-2-enoyl-[acyl-carrier protein] + H2O (R04428, EC 4.2.1.59). Catalysed by 3-hydroxyacyl-[acyl-carrier-protein] dehydratase: Rumal_3147.
Step 4: But-2-enoyl-[acyl-carrier protein] <=> Butyryl-[acp]. Butyryl-[acp] + NAD+ <=> But-2-enoyl-[acyl-carrier protein] + NADH + H+ (R04429, EC 1.3.1.9). Catalysed by enoyl-[acyl-carrier protein] reductase II: Rumal_3141.
Step 5: Butyryl-[acp] + Malonyl-[acyl-carrier protein] => 3-Oxohexanoyl-[acp]. Butyryl-[acp] + Malonyl-[acyl-carrier protein] <=> 3-Oxohexanoyl-[acp] + CO2 + Acyl-carrier protein (R04952, EC 2.3.1.179). Catalysed by 3-oxoacyl-[acyl-carrier-protein] synthase II: Rumal_1933, Rumal_3144.
Step 6: 3-Oxohexanoyl-[acp] <=> (3R)-3-Hydroxyhexanoyl-[acyl-carrier protein]. (3R)-3-Hydroxyhexanoyl-[acyl-carrier protein] + NADP+ <=> 3-Oxohexanoyl-[acp] + NADPH + H+ (R04953, EC 1.1.1.100). Catalysed by 3-oxoacyl-[acyl-carrier protein] reductase: Rumal_2581, Rumal_3143.
Step 7: (3R)-3-Hydroxyhexanoyl-[acyl-carrier protein] <=> trans-Hex-2-enoyl-[acp]. (3R)-3-Hydroxyhexanoyl-[acyl-carrier protein] <=> trans-Hex-2-enoyl-[acp] + H2O (R04954, EC 4.2.1.59). Catalysed by 3-hydroxyacyl-[acyl-carrier-protein] dehydratase: Rumal_3147.
Step 8: trans-Hex-2-enoyl-[acp] <=> Hexanoyl-[acp]. Hexanoyl-[acp] + NAD+ <=> trans-Hex-2-enoyl-[acp] + NADH + H+ (R04955, EC 1.3.1.9). Catalysed by enoyl-[acyl-carrier protein] reductase II: Rumal_3141.
Step 9: Hexanoyl-[acp] + Malonyl-[acyl-carrier protein] => 3-Oxooctanoyl-[acp]. Hexanoyl-[acp] + Malonyl-[acyl-carrier protein] <=> 3-Oxooctanoyl-[acp] + CO2 + Acyl-carrier protein (R04957, EC 2.3.1.179). Catalysed by 3-oxoacyl-[acyl-carrier-protein] synthase II: Rumal_1933, Rumal_3144.
Step 10: 3-Oxooctanoyl-[acp] <=> (3R)-3-Hydroxyoctanoyl-[acyl-carrier protein]. (3R)-3-Hydroxyoctanoyl-[acyl-carrier protein] + NADP+ <=> 3-Oxooctanoyl-[acp] + NADPH + H+ (R04536, EC 1.1.1.100). Catalysed by 3-oxoacyl-[acyl-carrier protein] reductase: Rumal_2581, Rumal_3143.
Step 11: (3R)-3-Hydroxyoctanoyl-[acyl-carrier protein] <=> trans-Oct-2-enoyl-[acp]. (3R)-3-Hydroxyoctanoyl-[acyl-carrier protein] <=> trans-Oct-2-enoyl-[acp] + H2O (R04537, EC 4.2.1.59). Catalysed by 3-hydroxyacyl-[acyl-carrier-protein] dehydratase: Rumal_3147.
Step 12: trans-Oct-2-enoyl-[acp] <=> Octanoyl-[acp]. Octanoyl-[acp] + NAD+ <=> trans-Oct-2-enoyl-[acp] + NADH + H+ (R04958, EC 1.3.1.9). Catalysed by enoyl-[acyl-carrier protein] reductase II: Rumal_3141.
Step 13: Octanoyl-[acp] + Malonyl-[acyl-carrier protein] => 3-Oxodecanoyl-[acp]. Octanoyl-[acp] + Malonyl-[acyl-carrier protein] <=> 3-Oxodecanoyl-[acp] + CO2 + Acyl-carrier protein (R04960, EC 2.3.1.179). Catalysed by 3-oxoacyl-[acyl-carrier-protein] synthase II: Rumal_1933, Rumal_3144.
Step 14: 3-Oxodecanoyl-[acp] <=> (3R)-3-Hydroxydecanoyl-[acyl-carrier protein]. (3R)-3-Hydroxydecanoyl-[acyl-carrier protein] + NADP+ <=> 3-Oxodecanoyl-[acp] + NADPH (R04534, EC 1.1.1.100). Catalysed by 3-oxoacyl-[acyl-carrier protein] reductase: Rumal_2581, Rumal_3143.
Step 15: (3R)-3-Hydroxydecanoyl-[acyl-carrier protein] <=> trans-Dec-2-enoyl-[acp]. (3R)-3-Hydroxydecanoyl-[acyl-carrier protein] <=> trans-Dec-2-enoyl-[acp] + H2O (R04535, EC 4.2.1.59). Catalysed by 3-hydroxyacyl-[acyl-carrier-protein] dehydratase: Rumal_3147.
Step 16: trans-Dec-2-enoyl-[acp] <=> Decanoyl-[acp]. Decanoyl-[acp] + NAD+ <=> trans-Dec-2-enoyl-[acp] + NADH + H+ (R04961, EC 1.3.1.9). Catalysed by enoyl-[acyl-carrier protein] reductase II: Rumal_3141.
Step 17: Decanoyl-[acp] + Malonyl-[acyl-carrier protein] => 3-Oxododecanoyl-[acp]. Decanoyl-[acp] + Malonyl-[acyl-carrier protein] <=> 3-Oxododecanoyl-[acp] + CO2 + Acyl-carrier protein (R04963, EC 2.3.1.179). Catalysed by 3-oxoacyl-[acyl-carrier-protein] synthase II: Rumal_1933, Rumal_3144.
Step 18: 3-Oxododecanoyl-[acp] <=> (3R)-3-Hydroxydodecanoyl-[acyl-carrier protein]. (3R)-3-Hydroxydodecanoyl-[acyl-carrier protein] + NADP+ <=> 3-Oxododecanoyl-[acp] + NADPH + H+ (R04964, EC 1.1.1.100). Catalysed by 3-oxoacyl-[acyl-carrier protein] reductase: Rumal_2581, Rumal_3143.
Step 19: (3R)-3-Hydroxydodecanoyl-[acyl-carrier protein] <=> trans-Dodec-2-enoyl-[acp]. (3R)-3-Hydroxydodecanoyl-[acyl-carrier protein] <=> trans-Dodec-2-enoyl-[acp] + H2O (R04965, EC 4.2.1.59). Catalysed by 3-hydroxyacyl-[acyl-carrier-protein] dehydratase: Rumal_3147.
Step 20: trans-Dodec-2-enoyl-[acp] <=> Dodecanoyl-[acyl-carrier protein]. Dodecanoyl-[acyl-carrier protein] + NAD+ <=> trans-Dodec-2-enoyl-[acp] + NADH + H+ (R04724, EC 1.3.1.9). Catalysed by enoyl-[acyl-carrier protein] reductase II: Rumal_3141.
Step 21: Dodecanoyl-[acyl-carrier protein] + Malonyl-[acyl-carrier protein] => 3-Oxotetradecanoyl-[acp]. Dodecanoyl-[acyl-carrier protein] + Malonyl-[acyl-carrier protein] <=> 3-Oxotetradecanoyl-[acp] + CO2 + Acyl-carrier protein (R04726, EC 2.3.1.179). Catalysed by 3-oxoacyl-[acyl-carrier-protein] synthase II: Rumal_1933, Rumal_3144.
Step 22: 3-Oxotetradecanoyl-[acp] <=> (3R)-3-Hydroxytetradecanoyl-[acyl-carrier protein]. (3R)-3-Hydroxytetradecanoyl-[acyl-carrier protein] + NADP+ <=> 3-Oxotetradecanoyl-[acp] + NADPH + H+ (R04566, EC 1.1.1.100). Catalysed by 3-oxoacyl-[acyl-carrier protein] reductase: Rumal_2581, Rumal_3143.
Step 23: (3R)-3-Hydroxytetradecanoyl-[acyl-carrier protein] <=> trans-Tetradec-2-enoyl-[acp]. (3R)-3-Hydroxytetradecanoyl-[acyl-carrier protein] <=> trans-Tetradec-2-enoyl-[acp] + H2O (R04568, EC 4.2.1.59). Catalysed by 3-hydroxyacyl-[acyl-carrier-protein] dehydratase: Rumal_3147.
Step 24: trans-Tetradec-2-enoyl-[acp] <=> Tetradecanoyl-[acp]. Tetradecanoyl-[acp] + NAD+ <=> trans-Tetradec-2-enoyl-[acp] + NADH + H+ (R04966, EC 1.3.1.9). Catalysed by enoyl-[acyl-carrier protein] reductase II: Rumal_3141.
Step 25: Tetradecanoyl-[acp] + Malonyl-[acyl-carrier protein] => 3-Oxohexadecanoyl-[acp]. Tetradecanoyl-[acp] + Malonyl-[acyl-carrier protein] <=> 3-Oxohexadecanoyl-[acp] + CO2 + Acyl-carrier protein (R04968, EC 2.3.1.179). Catalysed by 3-oxoacyl-[acyl-carrier-protein] synthase II: Rumal_1933, Rumal_3144.
Step 26: 3-Oxohexadecanoyl-[acp] <=> (3R)-3-Hydroxypalmitoyl-[acyl-carrier protein]. (3R)-3-Hydroxypalmitoyl-[acyl-carrier protein] + NADP+ <=> 3-Oxohexadecanoyl-[acp] + NADPH + H+ (R04543, EC 1.1.1.100). Catalysed by 3-oxoacyl-[acyl-carrier protein] reductase: Rumal_2581, Rumal_3143.
Step 27: (3R)-3-Hydroxypalmitoyl-[acyl-carrier protein] <=> trans-Hexadec-2-enoyl-[acp]. (3R)-3-Hydroxypalmitoyl-[acyl-carrier protein] <=> trans-Hexadec-2-enoyl-[acp] + H2O (R04544, EC 4.2.1.59). Catalysed by 3-hydroxyacyl-[acyl-carrier-protein] dehydratase: Rumal_3147.
Step 28: trans-Hexadec-2-enoyl-[acp] <=> Hexadecanoyl-[acp]. Hexadecanoyl-[acp] + NAD+ <=> trans-Hexadec-2-enoyl-[acp] + NADH + H+ (R04969, EC 1.3.1.9). Catalysed by enoyl-[acyl-carrier protein] reductase II: Rumal_3141.

## Fatty acid biosynthesis, initiation (module M00082, complete in this genome)
Step 1: Acetyl-CoA <=> Malonyl-CoA. ATP + Acetyl-CoA + HCO3- <=> ADP + Orthophosphate + Malonyl-CoA (R00742, EC 6.4.1.2). Catalysed by acetyl-CoA carboxylase, biotin carboxylase subunit: Rumal_3148; acetyl-CoA carboxylase carboxyl transferase subunit alpha: Rumal_3150; acetyl-CoA carboxylase carboxyl transferase subunit beta: Rumal_3149; acetyl-CoA carboxylase biotin carboxyl carrier protein: Rumal_3145.
Step 2: Malonyl-CoA => Malonyl-[acyl-carrier protein]. Malonyl-CoA + Acyl-carrier protein <=> CoA + Malonyl-[acyl-carrier protein] (R01626, EC 2.3.1.39). Catalysed by [acyl-carrier-protein] S-malonyltransferase: Rumal_3137.
Step 3: From the substrate of step 1: Acetyl-CoA => Acetyl-[acyl-carrier protein]. Reaction R01624.
Step 4: Acetyl-[acyl-carrier protein] + Malonyl-[acyl-carrier protein] => Acetoacetyl-[acp]. Reaction R04355 (Rumal_1933, Rumal_3144), as in step 1 of module M00083.
Alternative to steps 3-4: Acetyl-CoA + Malonyl-[acyl-carrier protein] => Acetoacetyl-[acp]. Acetyl-CoA + Malonyl-[acyl-carrier protein] <=> Acetoacetyl-[acp] + CoA + CO2 (R10707, EC 2.3.1.180). Catalysed by 3-oxoacyl-[acyl-carrier-protein] synthase III: Rumal_3138.

## Further reactions
Hexadecanoic acid => Palmitoyl-CoA. ATP + Hexadecanoic acid + CoA <=> AMP + Palmitoyl-CoA + Diphosphate (R01280, EC 6.2.1.3). Catalysed by long-chain-fatty-acid---CoA ligase: Rumal_1159, Rumal_2742.
Acyl-[acyl-carrier protein] + Malonyl-[acyl-carrier protein] => 3-Oxoacyl-[acyl-carrier protein]. Acyl-[acyl-carrier protein] + Malonyl-[acyl-carrier protein] <=> 3-Oxoacyl-[acyl-carrier protein] + CO2 + Acyl-carrier protein (R02768, EC 2.3.1.179). Catalysed by 3-oxoacyl-[acyl-carrier-protein] synthase II: Rumal_1933, Rumal_3144.
3-Oxoacyl-[acyl-carrier protein] <=> (3R)-3-Hydroxyacyl-[acyl-carrier protein]. (3R)-3-Hydroxyacyl-[acyl-carrier protein] + NADP+ <=> 3-Oxoacyl-[acyl-carrier protein] + NADPH + H+ (R02767, EC 1.1.1.100). Catalysed by 3-oxoacyl-[acyl-carrier protein] reductase: Rumal_2581, Rumal_3143.
(3R)-3-Hydroxyacyl-[acyl-carrier protein] <=> trans-2,3-Dehydroacyl-[acyl-carrier protein]. (3R)-3-Hydroxyacyl-[acyl-carrier protein] <=> trans-2,3-Dehydroacyl-[acyl-carrier protein] + H2O (R10208, EC 4.2.1.59). Catalysed by 3-hydroxyacyl-[acyl-carrier-protein] dehydratase: Rumal_3147.
trans-2,3-Dehydroacyl-[acyl-carrier protein] <=> Acyl-[acyl-carrier protein]. Acyl-[acyl-carrier protein] + NAD+ <=> trans-2,3-Dehydroacyl-[acyl-carrier protein] + NADH + H+ (R01403, EC 1.3.1.9). Catalysed by enoyl-[acyl-carrier protein] reductase II: Rumal_3141.
Hexadecanoyl-[acp] + Malonyl-[acyl-carrier protein] => 3-Oxostearoyl-[acp]. Hexadecanoyl-[acp] + Malonyl-[acyl-carrier protein] <=> 3-Oxostearoyl-[acp] + Acyl-carrier protein + CO2 (R07762, EC 2.3.1.179). Catalysed by 3-oxoacyl-[acyl-carrier-protein] synthase II: Rumal_1933, Rumal_3144.
3-Oxostearoyl-[acp] <=> (3R)-3-Hydroxyoctadecanoyl-[acyl-carrier protein]. 3-Oxostearoyl-[acp] + NADPH + H+ <=> (3R)-3-Hydroxyoctadecanoyl-[acyl-carrier protein] + NADP+ (R07763, EC 1.1.1.100). Catalysed by 3-oxoacyl-[acyl-carrier protein] reductase: Rumal_2581, Rumal_3143.
(3R)-3-Hydroxyoctadecanoyl-[acyl-carrier protein] <=> (2E)-Octadecenoyl-[acp]. (3R)-3-Hydroxyoctadecanoyl-[acyl-carrier protein] <=> (2E)-Octadecenoyl-[acp] + H2O (R07764, EC 2.3.1.-, 4.2.1.-). Catalysed by 3-hydroxyacyl-[acyl-carrier-protein] dehydratase: Rumal_3147.
(2E)-Octadecenoyl-[acp] <=> Octadecanoyl-[acyl-carrier protein]. (2E)-Octadecenoyl-[acp] + NADH + H+ <=> Octadecanoyl-[acyl-carrier protein] + NAD+ (R07765, EC 1.3.1.9). Catalysed by enoyl-[acyl-carrier protein] reductase II: Rumal_3141.
Long-chain fatty acid => Long-chain acyl-CoA. ATP + Long-chain fatty acid + CoA <=> AMP + Diphosphate + Long-chain acyl-CoA (R00390, EC 6.2.1.3). Catalysed by long-chain-fatty-acid---CoA ligase: Rumal_1159, Rumal_2742.

## Modules complete in this genome
beta-Oxidation, acyl-CoA synthesis (M00086)
Fatty acid biosynthesis, initiation (M00082)
Fatty acid biosynthesis, elongation (M00083)
